A KEGG organism pathway
Organism: Papilio xuthus (Asian swallowtail) (Eukaryotes > Animals > Insects > Lepidoptera)
The steps and any description are KEGG's general ones. This genome's genes are matched to them by orthology.

Interactions and regulation (reference wiring, genes placed by orthology):
Key: -> activation, -| inhibition, => induced expression, =| repressed expression, --- binding, -+- dissociation, ..> indirect effect, -/- lost interaction, ... state change.
106116576 [VAMP2]/106116834 [VAMP2]/106123455 [VAMP2] -> Syx1A/106125692 [STX1B_2_3]
Ykt6 -> the complex of Vti1a + Syx7
Sec22 -> the complex of Sec20 + Use1 + Syx18

Genes:
Syx1A (106127116): syntaxin-1A isoform X1 [K04560]
106125692: syntaxin-1B-like [K08486]
Syx7 (106126162): syntaxin-12 [K08488]
Syx16 (106116146): syntaxin-16 [K08489]
Syx5 (106127325): syntaxin-5 [K08490]
Syx17 (106113338): syntaxin-17 [K08491]
Syx18 (106122386): syntaxin-18 [K08492]
Vti1a (106116969): vesicle transport through interaction with t-SNAREs homolog 1A [K08493]
Gos28 (106117643): Golgi SNAP receptor complex member 1 [K08495]
Membrin (106117147): probable Golgi SNAP receptor complex member 2 [K08496]
Sec20 (106128560): vesicle transport protein SEC20 [K08497]
Syx6 (106126296): syntaxin-6 [K08498]
Use1 (106114413): vesicle transport protein USE1 [K08507]
Snap29 (106117904): synaptosomal-associated protein 29 [K08509]
106116576: vesicle-associated membrane protein 2-like isoform X1 [K13504]
106116834: vesicle-associated membrane protein 2-like [K13504]
106123455: synaptobrevin-1 [K13504]
106123516: vesicle-associated membrane protein 7-like [K08515]
Vamp7 (106123553): vesicle-associated membrane protein 7 [K08515]
Ykt6 (106121756): synaptobrevin homolog YKT6 [K08516]
Sec22 (106117458): vesicle-trafficking protein SEC22b-B [K08517]

This pathway is SNARE interactions in vesicular transport - Papilio xuthus (Asian swallowtail).
KEGG pathway pxu04130
Class: Genetic Information Processing > Folding, sorting and degradation
